Pathway: Homologous recombination - Leptospira milleri
KEGG pathway lmil03440
Organism: Leptospira milleri (Prokaryotes > Bacteria > Spirochaetota > Leptospira)
Genes are placed on KEGG's reference pathway by orthology. The organism may not use every step.
Only part of this genome's gene assignments is listed here.
Class: Genetic Information Processing > Replication and repair

## Genes
  pnp (AB3N58_06995): polyribonucleotide nucleotidyltransferase [K00962; EC 2.7.7.8]
  dnaB (AB3N58_09685): replicative DNA helicase [K02314; EC 5.6.2.3]
  dnaG (AB3N58_07165): DNA primase [K02316; EC 2.7.7.101]
  polA (AB3N58_03020): DNA polymerase I [K02335; EC 2.7.7.7]
  dnaE (AB3N58_13545): DNA polymerase III subunit alpha [K02337; EC 2.7.7.7]
  dnaN (AB3N58_00010): DNA polymerase III subunit beta [K02338; EC 2.7.7.7]
  holA (AB3N58_00060): DNA polymerase III subunit delta [K02340; EC 2.7.7.7]
  ruvB (AB3N58_02320): holliday junction DNA helicase RuvB [K03551; EC 5.6.2.4]
  recA (AB3N58_11410): recombination protein RecA [K03553]
  recD (AB3N58_18045): exodeoxyribonuclease V alpha subunit [K03581; EC 3.1.11.5]
  recO (AB3N58_09660): DNA repair protein RecO (recombination protein O) [K03584]
  AB3N58_00015: DNA replication/repair protein RecF [K03629]
  recN (AB3N58_07520): DNA repair protein RecN (Recombination protein N) [K03631]
  AB3N58_11660: ATP-dependent DNA helicase RecQ [K03654; EC 5.6.2.4]
  recG (AB3N58_01620): ATP-dependent DNA helicase RecG [K03655; EC 5.6.2.4]
  priA (AB3N58_07650): primosomal protein N' (replication factor Y) (superfamily II helicase) [K04066; EC 5.6.2.4]
  recJ (AB3N58_05825): single-stranded-DNA-specific exonuclease [K07462; EC 3.1.-.-]
